A KEGG organism pathway
Organism: Blochmannia endosymbiont of Colobopsis nipponica (Prokaryotes > Bacteria > Enterobacteria > Blochmanniella)
Projected from a reference pathway through KEGG orthologs, so not all of it need apply to this organism.

## Reaction sequence 1
1. Pyruvate + Thiamin diphosphate => 2-(alpha-Hydroxyethyl)thiamine diphosphate. Pyruvate + Thiamin diphosphate <=> 2-(alpha-Hydroxyethyl)thiamine diphosphate + CO2 (R00014, EC 1.2.4.1). Catalysed by pyruvate dehydrogenase E1 component: aceE (GN160_01460).
2. 2-(alpha-Hydroxyethyl)thiamine diphosphate + Enzyme N6-(lipoyl)lysine <=> [Dihydrolipoyllysine-residue acetyltransferase] S-acetyldihydrolipoyllysine + Thiamin diphosphate (R03270, EC 1.2.4.1). Catalysed by pyruvate dehydrogenase E1 component: aceE.
3. [Dihydrolipoyllysine-residue acetyltransferase] S-acetyldihydrolipoyllysine => Acetyl-CoA + Enzyme N6-(dihydrolipoyl)lysine. Acetyl-CoA + Enzyme N6-(dihydrolipoyl)lysine <=> CoA + [Dihydrolipoyllysine-residue acetyltransferase] S-acetyldihydrolipoyllysine (R02569, EC 2.3.1.12). Catalysed by pyruvate dehydrogenase E2 component (dihydrolipoyllysine-residue acetyltransferase): GN160_01455.
* Alternative to steps 1-3: Pyruvate => Acetyl-CoA. Pyruvate + CoA + NAD+ <=> Acetyl-CoA + CO2 + NADH + H+ (R00209, EC 1.2.1.104). Catalysed by pyruvate dehydrogenase E1 component: aceE; dihydrolipoyl dehydrogenase: lpdA (GN160_01450); pyruvate dehydrogenase E2 component (dihydrolipoyllysine-residue acetyltransferase): GN160_01455.
4. Enzyme N6-(dihydrolipoyl)lysine <=> Enzyme N6-(lipoyl)lysine. Enzyme N6-(dihydrolipoyl)lysine + NAD+ <=> Enzyme N6-(lipoyl)lysine + NADH + H+ (R07618, EC 1.8.1.4). Catalysed by dihydrolipoyl dehydrogenase: lpdA.

## Further reactions
* Dihydrolipoylprotein <=> Lipoylprotein. Dihydrolipoylprotein + NAD+ <=> Lipoylprotein + NADH + H+ (R03815, EC 1.8.1.4). Catalysed by dihydrolipoyl dehydrogenase: lpdA.
* 2-Oxoglutarate + Thiamin diphosphate => 3-Carboxy-1-hydroxypropyl-ThPP. 2-Oxoglutarate + Thiamin diphosphate <=> 3-Carboxy-1-hydroxypropyl-ThPP + CO2 (R00621, EC 1.2.4.2). Catalysed by 2-oxoglutarate dehydrogenase E1 component: GN160_00575.
* 3-Carboxy-1-hydroxypropyl-ThPP + Enzyme N6-(lipoyl)lysine <=> [Dihydrolipoyllysine-residue succinyltransferase] S-succinyldihydrolipoyllysine + Thiamin diphosphate (R03316, EC 1.2.4.2). Catalysed by 2-oxoglutarate dehydrogenase E1 component: GN160_00575.
* [Dihydrolipoyllysine-residue succinyltransferase] S-glutaryldihydrolipoyllysine => Enzyme N6-(dihydrolipoyl)lysine + Glutaryl-CoA. Glutaryl-CoA + Enzyme N6-(dihydrolipoyl)lysine <=> CoA + [Dihydrolipoyllysine-residue succinyltransferase] S-glutaryldihydrolipoyllysine (R02571, EC 2.3.1.61). Catalysed by 2-oxoglutarate dehydrogenase E2 component (dihydrolipoamide succinyltransferase): sucB (GN160_00570).
* [Dihydrolipoyllysine-residue succinyltransferase] S-succinyldihydrolipoyllysine => Succinyl-CoA + Enzyme N6-(dihydrolipoyl)lysine. Succinyl-CoA + Enzyme N6-(dihydrolipoyl)lysine <=> CoA + [Dihydrolipoyllysine-residue succinyltransferase] S-succinyldihydrolipoyllysine (R02570, EC 2.3.1.61). Catalysed by 2-oxoglutarate dehydrogenase E2 component (dihydrolipoamide succinyltransferase): sucB.
* (R)-Lipoate => Lipoyl-AMP. ATP + (R)-Lipoate <=> Diphosphate + Lipoyl-AMP (R07770, EC 6.3.1.20). Catalysed by lipoate---protein ligase: GN160_00445.
* Octanoic acid => [Lipoyl-carrier protein E2]-N6-octanoyl-L-lysine. ATP + Octanoic acid + Lipoyl-carrier protein E2 <=> [Lipoyl-carrier protein E2]-N6-octanoyl-L-lysine + AMP + Diphosphate (R12429, EC 6.3.1.20). Catalysed by lipoate---protein ligase: GN160_00445.
* (R)-Lipoate => Lipoylprotein. ATP + (R)-Lipoate + Glycine cleavage system H <=> Lipoylprotein + AMP + Diphosphate (R12433, EC 6.3.1.20). Catalysed by lipoate---protein ligase: GN160_00445.
* Dihydrolipoate => Dihydrolipoyl-AMP. ATP + Dihydrolipoate <=> Dihydrolipoyl-AMP + Diphosphate (R12434). Catalysed by lipoate---protein ligase: GN160_00445.
* (R)-Lipoate => Enzyme N6-(lipoyl)lysine. ATP + (R)-Lipoate + Lipoyl-carrier protein E2 <=> Enzyme N6-(lipoyl)lysine + AMP + Diphosphate (R12449, EC 6.3.1.20). Catalysed by lipoate---protein ligase: GN160_00445.

Name of this pathway: Lipoic acid metabolism - Blochmannia endosymbiont of Colobopsis nipponica
KEGG pathway bec00785
Class: Metabolism > Metabolism of cofactors and vitamins

## Modules complete in this genome
* Pyruvate oxidation, pyruvate => acetyl-CoA (M00307)
